16bestgem Saccharina latissima FEMALE: 1D-myo-inositol hexakisphosphate biosynthesis V (from Ins(1,3,4)P3)
Organism: Saccharina latissima
5 reactions and 6 genes.

- D-myo-inositol (1,3,4)-trisphosphate + ATP → H+ + D-myo-inositol (1,3,4,6)-tetrakisphosphate + ADP in the cytosol. ATP:1D-myo-inositol-1,3,4-trisphosphate 6-phosphotransferase, encoded by (S_latissima_F_contig2087_6306_1) or (S_latissima_F_contig50_12581_1) or (S_latissima_F_contig269_8378_1).
- D-myo-inositol (1,3,4,6)-tetrakisphosphate + ATP → H+ + D-myo-inositol 1,3,4,5,6-pentakisphosphate + ADP in the cytosol. ATP:1D-myo-inositol-1,3,4,6-tetrakisphosphate 5-phosphotransferase, encoded by S_latissima_F_contig386_10876_1.
- ATP + D-myo-inositol 1,3,4,5,6-pentakisphosphate → ADP + phytate + H+ in the cytosol. ATP:1D-myo-inositol 1,3,4,5,6-pentakisphosphate 2-phosphotransferase, encoded by (S_latissima_F_contig774_15588_1) or (S_latissima_F_contig251_7890_1).
- D-myo-inositol (1,3,4)-trisphosphate + ATP ⇌ H+ + D-myo-inositol (1,3,4,5)-tetrakisphosphate + ADP in the cytosol. ATP:1D-myo-inositol-1,3,4-trisphosphate 5-phosphotransferase, encoded by (S_latissima_F_contig2087_6306_1) or (S_latissima_F_contig50_12581_1) or (S_latissima_F_contig269_8378_1).
- D-myo-inositol (1,3,4,5)-tetrakisphosphate + ATP → H+ + D-myo-inositol 1,3,4,5,6-pentakisphosphate + ADP in the cytosol. inositol-1,3,4,5-triphosphate 6-kinase, nucleus, encoded by S_latissima_F_contig386_10876_1.